Protoheme biosynthesis in Cutibacterium avidum ATCC 25577

Class: Porphyrin-containing compound metabolism. Proteins placed by automatic annotation (unreviewed entries).

Member: coproporphyrinogen III oxidase (coproporphyrin-forming) (EC 1.3.3.15). Genes: hemG (HMPREF9153_0700, G4CVZ3)
  coproporphyrinogen III + 3 O2 = coproporphyrin III + 3 H2O2 [RHEA:43436]
Member: coproporphyrin ferrochelatase (EC 4.99.1.9); hydrogen peroxide-dependent heme synthase (EC 1.3.98.5). Genes: cpfC (HMPREF9153_1366, G4CXV9)
  Fe-coproporphyrin III + 2 H(+) = coproporphyrin III + Fe(2+) [RHEA:49572]
  Fe-coproporphyrin III + 2 H2O2 + 2 H(+) = heme b + 2 CO2 + 4 H2O [RHEA:56516]
